Siroheme biosynthesis in Noviherbaspirillum cavernae

Class: Porphyrin-containing compound metabolism. Proteins placed by automatic annotation (unreviewed entries).

Other members. Genes: cobA (D3870_05845, A0A418WZD3), cobA (D3870_14225, A0A418X3G4)
